Thiamine diphosphate biosynthesis in Streptomyces dioscori

Class: Cofactor biosynthesis. Proteins placed by automatic annotation (unreviewed entries).

Sub-pathway: 4-amino-2-methyl-5-diphosphomethylpyrimidine from 5-amino-1-(5-phospho-D-ribosyl)imidazole
Step 2 of 3: hydroxymethylpyrimidine kinase (EC 2.7.1.49); phosphooxymethylpyrimidine kinase (EC 2.7.4.7). Genes: thiD (C6Y14_40385, A0A2P8PUR0)
  4-amino-5-hydroxymethyl-2-methylpyrimidine + ATP = 4-amino-2-methyl-5-(phosphooxymethyl)pyrimidine + ADP + H(+) [RHEA:23096]
  4-amino-2-methyl-5-(phosphooxymethyl)pyrimidine + ATP = 4-amino-2-methyl-5-(diphosphooxymethyl)pyrimidine + ADP [RHEA:19893]

Sub-pathway: thiamine phosphate from 4-amino-2-methyl-5-diphosphomethylpyrimidine and 4-methyl-5-(2-phosphoethyl)-thiazole
Step 1 of 1: thiamine phosphate synthase (EC 2.5.1.3). Genes: thiE (C6Y14_16545, A0A2P8Q707)
  4-methyl-5-(2-phosphooxyethyl)-thiazole + 4-amino-2-methyl-5-(diphosphooxymethyl)pyrimidine + H(+) = thiamine phosphate + diphosphate [RHEA:22328]
  2-[(2R,5Z)-2-carboxy-4-methylthiazol-5(2H)-ylidene]ethyl phosphate + 4-amino-2-methyl-5-(diphosphooxymethyl)pyrimidine + 2 H(+) = thiamine phosphate + CO2 + diphosphate [RHEA:47844]
  2-(2-carboxy-4-methylthiazol-5-yl)ethyl phosphate + 4-amino-2-methyl-5-(diphosphooxymethyl)pyrimidine + 2 H(+) = thiamine phosphate + CO2 + diphosphate [RHEA:47848]

Sub-pathway: thiamine diphosphate from thiamine phosphate
Step 1 of 1: thiamine-phosphate kinase (EC 2.7.4.16). Genes: thiL (C6Y14_40390, A0A2P8PUV9)
  thiamine phosphate + ATP = thiamine diphosphate + ADP [RHEA:15913]

Not placed at a step:
Member: glycine oxidase (EC 1.4.3.19). Genes: thiO (C6Y14_25980, A0A2P8Q1W5), thiO (C6Y14_16525, A0A2P8Q7T7)
  glycine + O2 + H2O = glyoxylate + H2O2 + NH4(+) [RHEA:11532]
Member: phosphomethylpyrimidine synthase (EC 4.1.99.17). Genes: thiC (C6Y14_32360, A0A2P8PYU3)
  5-amino-1-(5-phospho-beta-D-ribosyl)imidazole + S-adenosyl-L-methionine = 4-amino-2-methyl-5-(phosphooxymethyl)pyrimidine + CO + 5'-deoxyadenosine + formate + L-methionine + 3 H(+) [RHEA:24840]
Member: thiazole synthase (EC 2.8.1.10). Genes: thiG (C6Y14_16515, A0A2P8Q712)
  [ThiS sulfur-carrier protein]-C-terminal-Gly-aminoethanethioate + 2-iminoacetate + 1-deoxy-D-xylulose 5-phosphate = [ThiS sulfur-carrier protein]-C-terminal Gly-Gly + 2-[(2R,5Z)-2-carboxy-4-methylthiazol-5(2H)-ylidene]ethyl phosphate + 2 H2O + H(+) [RHEA:26297]
